DTTP biosynthesis in Hyphomonas polymorpha PS728

Class: Pyrimidine metabolism. Proteins placed by automatic annotation (unreviewed entries).

Member: thymidylate synthase (EC 2.1.1.45). Genes: thyA (HPO_01912, A0A062VN28)
  dUMP + (6R)-5,10-methylene-5,6,7,8-tetrahydrofolate = 7,8-dihydrofolate + dTMP [RHEA:12104]
